A KEGG organism pathway
Organism: Spathaspora passalidarum (Eukaryotes > Fungi > Ascomycetes > Pichiomycetes)
Genes are placed on KEGG's reference pathway by orthology. The organism may not use every step.

[Reaction sequence 1 (genes listed for only part of it)]
1. (6Z,9Z,12Z,15Z,18Z,21Z)-Tetracosahexaenoyl-CoA => (2E,6Z,9Z,12Z,15Z,18Z,21Z)-Tetracosaheptaenoyl-CoA. (6Z,9Z,12Z,15Z,18Z,21Z)-Tetracosahexaenoyl-CoA + Oxygen <=> (2E,6Z,9Z,12Z,15Z,18Z,21Z)-Tetracosaheptaenoyl-CoA + Hydrogen peroxide (R07934, EC 1.3.3.6). Catalysed by acyl-CoA oxidase: SPAPADRAFT_62009, SPAPADRAFT_154610.
2. (2E,6Z,9Z,12Z,15Z,18Z,21Z)-Tetracosaheptaenoyl-CoA => (3R,6Z,9Z,12Z,15Z,18Z,21Z)-3-Hydroxytetracosahexaenoyl-CoA. Reaction R07935. No gene is listed for this step.
3. (3R,6Z,9Z,12Z,15Z,18Z,21Z)-3-Hydroxytetracosahexaenoyl-CoA => (6Z,9Z,12Z,15Z,18Z,21Z)-3-Oxotetracosahexaenoyl-CoA. Reaction R07936. No gene is listed for this step.
4. (6Z,9Z,12Z,15Z,18Z,21Z)-3-Oxotetracosahexaenoyl-CoA => (4Z,7Z,10Z,13Z,16Z,19Z)-Docosahexaenoyl-CoA. (4Z,7Z,10Z,13Z,16Z,19Z)-Docosahexaenoyl-CoA + Acetyl-CoA <=> CoA + (6Z,9Z,12Z,15Z,18Z,21Z)-3-Oxotetracosahexaenoyl-CoA (R07937, EC 2.3.1.16). Catalysed by acetyl-CoA acyltransferase 1: SPAPADRAFT_137004, SPAPADRAFT_61847, SPAPADRAFT_60040.
5. New starting compound: (6Z,9Z,12Z,15Z,18Z)-Tetracosapentaenoyl-CoA => (2E,6Z,9Z,12Z,15Z,18Z)-Tetracosahexaenoyl-CoA. (6Z,9Z,12Z,15Z,18Z)-Tetracosapentaenoyl-CoA + Oxygen <=> (2E,6Z,9Z,12Z,15Z,18Z)-Tetracosahexaenoyl-CoA + Hydrogen peroxide (R07950, EC 1.3.3.6). Catalysed by acyl-CoA oxidase: SPAPADRAFT_62009, SPAPADRAFT_154610.
6. (2E,6Z,9Z,12Z,15Z,18Z)-Tetracosahexaenoyl-CoA => (3R,6Z,9Z,12Z,15Z,18Z)-3-Hydroxytetracosapentaenoyl-CoA. Reaction R07951. No gene is listed for this step.
7. (3R,6Z,9Z,12Z,15Z,18Z)-3-Hydroxytetracosapentaenoyl-CoA => (6Z,9Z,12Z,15Z,18Z)-3-Oxotetracosapentaenoyl-CoA. Reaction R07952. No gene is listed for this step.
8. (6Z,9Z,12Z,15Z,18Z)-3-Oxotetracosapentaenoyl-CoA => (4Z,7Z,10Z,13Z,16Z)-Docosapentaenoyl-CoA. (4Z,7Z,10Z,13Z,16Z)-Docosapentaenoyl-CoA + Acetyl-CoA <=> CoA + (6Z,9Z,12Z,15Z,18Z)-3-Oxotetracosapentaenoyl-CoA (R07953, EC 2.3.1.16). Catalysed by acetyl-CoA acyltransferase 1: SPAPADRAFT_137004, SPAPADRAFT_61847, SPAPADRAFT_60040.

[Further reactions]
Palmitoyl-CoA => 3-Oxostearoyl-CoA + CO2 + CoA. Malonyl-CoA + Palmitoyl-CoA <=> 3-Oxostearoyl-CoA + CoA + CO2 (R07758, EC 2.3.1.199). Catalysed by fatty acid elongase 2: SPAPADRAFT_61610; fatty acid elongase 3: SPAPADRAFT_60817.
3-Oxostearoyl-CoA + NADPH + H+ => NADP+ + 3-Hydroxyoctadecanoyl-CoA. 3-Oxostearoyl-CoA + NADPH + H+ <=> 3-Hydroxyoctadecanoyl-CoA + NADP+ (R07759, EC 1.1.1.330). Catalysed by 17beta-estradiol 17-dehydrogenase / very-long-chain 3-oxoacyl-CoA reductase: SPAPADRAFT_59486.
3-Hydroxyoctadecanoyl-CoA => (2E)-Octadecenoyl-CoA. 3-Hydroxyoctadecanoyl-CoA <=> (2E)-Octadecenoyl-CoA + H2O (R07760, EC 4.2.1.134). Catalysed by very-long-chain (3R)-3-hydroxyacyl-CoA dehydratase: SPAPADRAFT_63465.
NADPH + H+ + (2E)-Octadecenoyl-CoA => Stearoyl-CoA. (2E)-Octadecenoyl-CoA + NADPH + H+ <=> Stearoyl-CoA + NADP+ (R07761, EC 1.3.1.93). Catalysed by very-long-chain enoyl-CoA reductase: SPAPADRAFT_132798.
Stearoyl-CoA => Oleoyl-CoA. Stearoyl-CoA + 2 Ferrocytochrome b5 + Oxygen + 2 H+ <=> Oleoyl-CoA + 2 Ferricytochrome b5 + 2 H2O (R02222, EC 1.14.19.1). Catalysed by stearoyl-CoA desaturase (Delta-9 desaturase): SPAPADRAFT_62828, SPAPADRAFT_65969.
Links Oleoyl-CoA and Linoleoyl-CoA. Oleoyl-CoA + 2 Ferrocytochrome b5 + Oxygen + 2 H+ <=> Linoleoyl-CoA + 2 Ferricytochrome b5 + 2 H2O (R11043, EC 1.14.19.6). Catalysed by omega-6 fatty acid desaturase / acyl-lipid omega-6 desaturase (Delta-12 desaturase): SPAPADRAFT_63149.
Links Linoleoyl-CoA and (9Z,12Z,15Z)-Octadecatrienoyl-CoA. Linoleoyl-CoA + 2 Ferrocytochrome b5 + Oxygen + 2 H+ <=> (9Z,12Z,15Z)-Octadecatrienoyl-CoA + 2 Ferricytochrome b5 + 2 H2O (R12205, EC 1.14.19.-). Catalysed by omega-3 fatty acid desaturase (Delta-15 desaturase): SPAPADRAFT_61534.
Palmitoyl-CoA => Palmitoleoyl-CoA. Palmitoyl-CoA + 2 Ferrocytochrome b5 + Oxygen + 2 H+ <=> Palmitoleoyl-CoA + 2 Ferricytochrome b5 + 2 H2O (R12173, EC 1.14.19.1). Catalysed by stearoyl-CoA desaturase (Delta-9 desaturase): SPAPADRAFT_62828, SPAPADRAFT_65969.

[Compounds on the reference map, across all species]
Palmitoyl-CoA; Arachidonate; Hexadecanoic acid; Stearoyl-CoA; Oleoyl-CoA; (9Z)-Octadecenoic acid; Oleoyl-[acyl-carrier protein]; Octadecanoic acid; Linoleate; Eicosanoyl-CoA; Linoleoyl-CoA; Arachidonyl-CoA; gamma-Linolenoyl-CoA; Dihomo-gamma-linolenate; 8,11,14-Eicosatrienoyl-CoA; Octadecanoyl-[acyl-carrier protein]; Hexadecanoyl-[acp]; Icosanoic acid; (6Z,9Z,12Z)-Octadecatrienoic acid; (9Z,12Z,15Z)-Octadecatrienoic acid; (5Z,8Z,11Z,14Z,17Z)-Icosapentaenoic acid; (4Z,7Z,10Z,13Z,16Z,19Z)-Docosahexaenoic acid; Docosanoic acid; Erucic acid; Tetracosanoic acid; (15Z)-Tetracosenoic acid; Linoleoyl-[acyl-carrier protein]; alpha-Linolenoyl-ACP; (9Z,12Z,15Z)-Octadecatrienoyl-CoA; (6Z,9Z,12Z,15Z)-Octadecatetraenoyl-CoA; (8Z,11Z,14Z,17Z)-Icosatetraenoyl-CoA; (5Z,8Z,11Z,14Z,17Z)-Icosapentaenoyl-CoA; (7Z,10Z,13Z,16Z,19Z)-Docosapentaenoyl-CoA; (9Z,12Z,15Z,18Z,21Z)-Tetracosapentaenoyl-CoA; (6Z,9Z,12Z,15Z,18Z,21Z)-Tetracosahexaenoyl-CoA; (4Z,7Z,10Z,13Z,16Z,19Z)-Docosahexaenoyl-CoA; (7Z,10Z,13Z,16Z)-Docosatetraenoyl-CoA; (9Z,12Z,15Z,18Z)-Tetracosatetraenoyl-CoA; (6Z,9Z,12Z,15Z,18Z)-Tetracosapentaenoyl-CoA; (4Z,7Z,10Z,13Z,16Z)-Docosapentaenoyl-CoA; (11Z,14Z,17Z)-Icosatrienoyl-CoA; (11Z,14Z)-Icosadienoyl-CoA; (7Z,10Z,13Z,16Z,19Z)-Docosapentaenoic acid; Icosatrienoic acid; Icosadienoic acid; Icosenoic acid; Adrenic acid; Docosanoyl-CoA; Tetracosanoyl-CoA; Icosenoyl-CoA; Docosenoyl-CoA; Tetracosenoyl-CoA; (13Z,16Z)-Docosadienoic acid; (13Z,16Z)-Docosadienoyl-CoA; Ximenoyl-CoA; Palmitoleoyl-CoA; Cerotoyl-CoA; Montanoyl-CoA; (6Z,9Z)-Octadecadienoyl-CoA; (8Z,11Z)-Icosadienoyl-CoA; (5Z,8Z,11Z)-Icosatrienoyl-CoA; (7Z,10Z,13Z)-Docosatrienoyl-CoA; Sapienoyl-CoA; cis-Vaccenoyl-CoA; Paullinoyl-CoA; (11Z,14Z,17Z,20Z,23Z)-Hexacosapentaenoyl-CoA; (13Z,16Z,19Z,22Z,25Z)-Octacosapentaenoyl-CoA; (8Z,11Z,14Z,17Z,20Z,23Z)-Hexacosahexaenoyl-CoA; (10Z,13Z,16Z,19Z,22Z,25Z)-Octacosahexaenoyl-CoA; (11Z,14Z,17Z,20Z)-Hexacosatetraenoyl-CoA; (13Z,16Z,19Z,22Z)-Octacosatetraenoyl-CoA; (8Z,11Z,14Z,17Z,20Z)-Hexacosapentaenoyl-CoA; (10Z,13Z,16Z,19Z,22Z)-Octacosapentaenoyl-CoA; (6Z,9Z)-Hexadecadienoyl-CoA

This pathway is Biosynthesis of unsaturated fatty acids - Spathaspora passalidarum.
KEGG pathway spaa01040
Class: Metabolism > Lipid metabolism

[Modules complete in this genome]
Fatty acid elongation in endoplasmic reticulum (M00415)
